Organism: Lactiplantibacillus mudanjiangensis. Proteins placed by automatic annotation (unreviewed entries).

Member: beta-ketoacyl-[acyl-carrier-protein] synthase III (EC 2.3.1.180). Genes: fabH (MUDAN_MDHGFNIF_00627, A0A660E2P7), fabH (MUDAN_MDHGFNIF_01705, A0A660E7Y0)
  malonyl-[ACP] + acetyl-CoA + H(+) = 3-oxobutanoyl-[ACP] + CO2 + CoA [RHEA:12080]
Member: beta-ketoacyl-[acyl-carrier-protein] synthase I (EC 2.3.1.41); beta-ketoacyl-[acyl-carrier-protein] synthase II (EC 2.3.1.179). Genes: MUDAN_MDHGFNIF_01709 (A0A660EAC7)
  a fatty acyl-[ACP] + malonyl-[ACP] + H(+) = a 3-oxoacyl-[ACP] + holo-[ACP] + CO2 [RHEA:22836]
  (9Z)-hexadecenoyl-[ACP] + malonyl-[ACP] + H(+) = 3-oxo-(11Z)-octadecenoyl-[ACP] + holo-[ACP] + CO2 [RHEA:55040]
Other members. Genes: acpP (MUDAN_MDHGFNIF_01706, A0A660E307), MUDAN_MDHGFNIF_01710 (A0A660E430), MUDAN_MDHGFNIF_00808 (A0A660E4S2), acpP (MUDAN_MDHGFNIF_01357, A0A660E9U1)

Pathway: fatty acid biosynthesis (lipid metabolism) in Lactiplantibacillus mudanjiangensis.
